# Glyoxylate and dicarboxylate metabolism - Phycodurus eques (leafy seadragon)
KEGG pathway pee00630
Organism: Phycodurus eques (leafy seadragon) (Eukaryotes > Animals > Fishes > other Teleostei)
Projected from a reference pathway through KEGG orthologs, so not all of it need apply to this organism.
Class: Metabolism > Carbohydrate metabolism

Propanoyl-CoA metabolism, propanoyl-CoA => succinyl-CoA (module M00741, complete in this genome)
1. Propanoyl-CoA => (S)-Methylmalonyl-CoA. ATP + Propanoyl-CoA + HCO3- <=> ADP + Orthophosphate + (S)-Methylmalonyl-CoA (R01859, EC 6.4.1.3). Catalysed by propionyl-CoA carboxylase alpha subunit: pcca (133409614); propionyl-CoA carboxylase beta subunit: pccb (133412409).
2. (S)-Methylmalonyl-CoA => (R)-Methylmalonyl-CoA. (R)-Methylmalonyl-CoA <=> (S)-Methylmalonyl-CoA (R02765, EC 5.1.99.1). Catalysed by methylmalonyl-CoA/ethylmalonyl-CoA epimerase: mcee (133399199).
3. (R)-Methylmalonyl-CoA <=> Succinyl-CoA (R00833, EC 5.4.99.2). Catalysed by methylmalonyl-CoA mutase: mmut (133417191).

Photorespiration (module M00532, partly present)
1. D-Ribulose 1,5-bisphosphate => 2-Phosphoglycolate + 3-Phospho-D-glycerate. Reaction R03140. No gene is listed for this step.
2. 2-Phosphoglycolate => Glycolate. 2-Phosphoglycolate + H2O <=> Glycolate + Orthophosphate (R01334, EC 3.1.3.18). Catalysed by phosphoglycolate phosphatase: pgp (133418183).
3. Glycolate + Oxygen <=> Glyoxylate + Hydrogen peroxide (R00475, EC 1.1.3.15). Catalysed by (S)-2-hydroxy-acid oxidase: hao2 (133410340), hao1 (133414975).
4. Hydrogen peroxide => Oxygen. 2 Hydrogen peroxide <=> Oxygen + 2 H2O (R00009, EC 1.11.1.6). Catalysed by catalase: cat (133403220).
5. From the product of step 3: Glyoxylate + L-Glutamate => 2-Oxoglutarate + Glycine. Glycine + 2-Oxoglutarate <=> Glyoxylate + L-Glutamate (R00372, EC 2.6.1.44). Catalysed by alanine-glyoxylate transaminase / (R)-3-amino-2-methylpropionate-pyruvate transaminase: agxt2 (133413800); alanine-glyoxylate transaminase / serine-glyoxylate transaminase / serine-pyruvate transaminase: agxta (133406370), agxtb (133411809).
- Alternative to step 5: Glyoxylate => Glycine. L-Alanine + Glyoxylate <=> Pyruvate + Glycine (R00369, EC 2.6.1.44). Catalysed by alanine-glyoxylate transaminase / (R)-3-amino-2-methylpropionate-pyruvate transaminase: agxt2; alanine-glyoxylate transaminase / serine-glyoxylate transaminase / serine-pyruvate transaminase: agxta, agxtb.
6. Glycine => L-Serine. 5,10-Methylenetetrahydrofolate + Glycine + H2O <=> Tetrahydrofolate + L-Serine (R00945, EC 2.1.2.1). Catalysed by glycine hydroxymethyltransferase: shmt2 (133409173), 133414857, 133415292.
7. L-Serine + Glyoxylate <=> Hydroxypyruvate + Glycine (R00588, EC 2.6.1.45). Catalysed by alanine-glyoxylate transaminase / serine-glyoxylate transaminase / serine-pyruvate transaminase: agxta, agxtb.
8. Hydroxypyruvate => D-Glycerate. D-Glycerate + NAD+ <=> Hydroxypyruvate + NADH + H+ (R01388, EC 1.1.1.81). Catalysed by glyoxylate/hydroxypyruvate reductase: grhprb (133403808), grhpra (133407339). Alternatively: D-Glycerate + NADP+ <=> Hydroxypyruvate + NADPH + H+ (R01392, EC 1.1.1.79, 1.1.1.81). Catalysed by glyoxylate/hydroxypyruvate reductase: grhprb, grhpra.
9. D-Glycerate => 3-Phospho-D-glycerate. Reaction R01514. No gene is listed for this step.
10. From the product of step 7: Glycine => Ammonia. Glycine + Tetrahydrofolate + NAD+ <=> 5,10-Methylenetetrahydrofolate + Ammonia + CO2 + NADH + H+ (R01221, EC 1.4.1.27). Catalysed by glycine cleavage system P protein (glycine dehydrogenase): gldc (133400102); dihydrolipoyl dehydrogenase: dldh (133403031); glycine cleavage system T protein (aminomethyltransferase): amt (133399290); glycine cleavage system H protein: 133403156, gcshb (133416485).

Glyoxylate cycle (module M00012, partly present)
1. Acetyl-CoA + Oxaloacetate <=> Citrate. Citrate + CoA <=> Acetyl-CoA + H2O + Oxaloacetate (R00351, EC 2.3.3.1). Catalysed by citrate synthase: cs (133407603).
2. Citrate <=> cis-Aconitate. Citrate <=> cis-Aconitate + H2O (R01325, EC 4.2.1.3). Catalysed by aconitate hydratase: aco1 (133397988), 133415240, aco2 (133418253).
3. cis-Aconitate <=> Isocitrate. Isocitrate <=> cis-Aconitate + H2O (R01900, EC 4.2.1.3). Catalysed by aconitate hydratase: aco1, 133415240, aco2.
4. Isocitrate => Glyoxylate. Reaction R00479. No gene is listed for this step.
5. Acetyl-CoA + Glyoxylate => (S)-Malate. Reaction R00472 or R00473 then R10612. No gene is listed for this step.
6. (S)-Malate <=> Oxaloacetate. (S)-Malate + NAD+ <=> Oxaloacetate + NADH + H+ (R00342, EC 1.1.1.37). Catalysed by malate dehydrogenase: 133403968, mdh1ab (133409563); malate dehydrogenase: mdh2 (133401222).

Further reactions
- Acetyl-CoA => Acetoacetyl-CoA. 2 Acetyl-CoA <=> CoA + Acetoacetyl-CoA (R00238, EC 2.3.1.9). Catalysed by acetyl-CoA C-acetyltransferase: acat1 (133415838), acat2 (133417059).
- (2S)-Ethylmalonyl-CoA <=> (2R)-Ethylmalonyl-CoA (R09979, EC 5.1.99.1). Catalysed by methylmalonyl-CoA/ethylmalonyl-CoA epimerase: mcee.
- Glycolate <=> Glyoxylate. Glycolate + NADP+ <=> Glyoxylate + NADPH + H+ (R00465, EC 1.1.1.79). Catalysed by glyoxylate/hydroxypyruvate reductase: grhprb, grhpra.
- L-Glutamate => L-Glutamine. ATP + L-Glutamate + Ammonia <=> ADP + Orthophosphate + L-Glutamine (R00253, EC 6.3.1.2). Catalysed by glutamine synthetase: 133405913, 133411440, 133413957.
- D-Glycerate => 2-Phospho-D-glycerate. D-Glycerate + ATP <=> 2-Phospho-D-glycerate + ADP (R08572, EC 2.7.1.165). Catalysed by glycerate 2-kinase: glyctk (133409108).
- Acetate => Acetyl-CoA. ATP + Acetate + CoA <=> AMP + Diphosphate + Acetyl-CoA (R00235, EC 6.2.1.1). Catalysed by acetyl-CoA synthetase: acss2 (133412592), acss1 (133417438).
- 4-Hydroxy-2-oxoglutarate <=> Pyruvate + Glyoxylate (R00470, EC 4.1.3.16). Catalysed by 4-hydroxy-2-oxoglutarate aldolase: hoga1 (133403755).
- N-Formylderivatives => Formate. L-Formylkynurenine + H2O <=> Formate + L-Kynurenine (R01959, EC 3.5.1.9). Catalysed by arylformamidase: afmid (133403534).

Modules complete in this genome
- Propanoyl-CoA metabolism, propanoyl-CoA => succinyl-CoA (M00741)
- Glycine cleavage system (M00621)
